Organism: Mus musculus (translated from human by orthology)
Modification: phosphorylation
Evidence: text mining, prediction, high-throughput screens or automatic expansion of pathway diagrams; not curated as such by hand; the effect may be indirect

Proteins and sites reported downstream:
- Chek1: Ser286 [PhosphoNetworks]; Ser333 [PhosphoNetworks]
- Eef2k: Ser73 [PhosphoNetworks]
- Grhl3: Thr455 [Sparser; PMID 29702134]
- Mapt: Thr112 [NCI-PID; PMID 9199504, 9202310]; Thr473 [NCI-PID; PMID 9199504, 9202310]; Ser487 [KEA; PMID 17570479]; Ser494 [NCI-PID; PMID 9199504, 9202310]; Thr497 [KEA, NCI-PID; PMID 17570479, 9199504, 9202310]; Ser714 [NCI-PID; PMID 9199504, 9202310]
- Sfswap: Ser831 [KEA; PMID 17570479]
- Zbtb21: Ser430 [KEA; PMID 17570479]

Upstream protein: Mapk13
Protein name: Mitogen-activated protein kinase 13